Vesicle trafficking > retrograde trafficking > Coat protein I (COPI) coatomer machinery > coat protein recruiting > ARF-GTPase guanyl-nucleotide exchange
Cucumis sativus, MapMan bin assignment (MapMan store resource 536)

Identifier: 22.2.1.2.2
Parent bin: Vesicle trafficking > retrograde trafficking > Coat protein I (COPI) coatomer machinery > coat protein recruiting
Child terms with annotated genes: Vesicle trafficking > retrograde trafficking > Coat protein I (COPI) coatomer machinery > coat protein recruiting > ARF-GTPase guanyl-nucleotide exchange > ARF-GEF factor (GBF) (3); Vesicle trafficking > retrograde trafficking > Coat protein I (COPI) coatomer machinery > coat protein recruiting > ARF-GTPase guanyl-nucleotide exchange > ARF-GEF factor (BIG) (3)

Vesicle trafficking > retrograde trafficking > Coat protein I (COPI) coatomer machinery > coat protein recruiting > ARF-GTPase guanyl-nucleotide exchange > ARF-GEF factor (GBF) (3):
csav3_5g008330, csav3_2g002330, csav3_3g031710

Vesicle trafficking > retrograde trafficking > Coat protein I (COPI) coatomer machinery > coat protein recruiting > ARF-GTPase guanyl-nucleotide exchange > ARF-GEF factor (BIG) (3):
- csav3_3g010020
- csav3_7g002160
- csav3_3g009610
